Pentose phosphate pathway in Acetobacterium woodii DSM 1030

Genome GCF_000247605.1 (Clostridia); 3 of 8 orthologous groups present.

- Rpe, Ribulose-5-phosphate 3-epimerase (COG0036; EC 5.1.3.1): AWO_RS00040 (WP_014354426.1, 216 aa)
  D-ribulose 5-phosphate = D-xylulose 5-phosphate
- RpiB, Ribose 5-phosphate isomerase B (COG0698; EC 5.3.1.6): AWO_RS01110 (WP_014354625.1, 149 aa), AWO_RS04550 (WP_014355292.1, 149 aa), AWO_RS11995 (WP_041668859.1, 148 aa)
  aldehydo-D-ribose 5-phosphate = D-ribulose 5-phosphate
- TalB, Transaldolase (COG0176; EC 2.2.1.2): AWO_RS06440 (WP_014355636.1, 441 aa), AWO_RS12065 (WP_014356717.1, 437 aa)
  D-sedoheptulose 7-phosphate + D-glyceraldehyde 3-phosphate = D-erythrose 4-phosphate + beta-D-fructose 6-phosphate
Not found in this genome: Zwf (COG0364), Pgl (COG0363), Gnd (COG0362), RpiA (COG0120), TktA (COG0021)
